Folate polyglutamylation I

Organism: Ostreococcus lucimarinus
Source: Plant Reactome R-OLU-1119617; GO: tetrahydrofolylpolyglutamate biosynthetic process (GO:0046901)

Inferred computationally, by protein orthology, from the curated rice pathway; names of forms and residue numbers follow that pathway's proteins.

Parent pathway: Cofactor biosyntheses

Steps (the source gives no order):

1. Glycine hydroxymethyltransferase II
Reaction: 5,10-methylene-THF + Gly + H2O -> L-Ser + THF
Compartment: cytosol
Where:
  5,10-methylene-THF = (6R)-5,10-methylenetetrahydrofolic acid
  Gly = glycine zwitterion
  L-Ser = L-serine zwitterion
  THF = (6S)-5,6,7,8-tetrahydrofolate(2-)
Follows, from another pathway: dihydrofolate reductase (in Tetrahydrofolate biosynthesis I)

2. folylpolyglutamate synthetase
Reaction: ATP + a tetrahydrofolate polyglutamate + L-Glu -> ADP + Pi + a tetrahydrofolate polyglutamate
Compartment: cytosol
Catalysed by: tetrahydrofolate synthase, tetrahydrofolylpolyglutamate synthase activity (EC 6.3.2.17)
Where:
  L-Glu = L-glutamate(1-)
  tetrahydrofolate synthase = any of OSTLU_16744, OSTLU_43806
Follows, from another pathway: Glycine hydroxymethyltransferase (in Glycine biosynthesis I); dihydrofolate reductase (in Tetrahydrofolate biosynthesis I)

3. a 5,10-methylene-tetrahydrofolate+L-glutamate+ATP->a 5,10-methylene-tetrahydrofolate+phosphate+ADP
Reaction: 5,10-methylenetetrahydrofolate(2-) + L-Glu + ATP -> 5,10-methylenetetrahydrofolate(2-) + Pi + ADP
Compartment: cytosol
Catalysed by: tetrahydrofolate synthase, tetrahydrofolylpolyglutamate synthase activity (EC 6.3.2.17)
Where:
  5,10-methylenetetrahydrofolate(2-) = (6R)-5,10-methylenetetrahydrofolate(2-)
Follows, from another pathway: Glycine hydroxymethyltransferase (in Glycine biosynthesis I)

4. an N10-formyl-tetrahydrofolate+L-glutamate+ATP->an N10-formyl-tetrahydrofolate+ADP+phosphate
Reaction: an N10-formyl-tetrahydrofolate + L-Glu + ATP -> an N10-formyl-tetrahydrofolate + ADP + Pi
Compartment: cytosol
Catalysed by: tetrahydrofolate synthase, tetrahydrofolylpolyglutamate synthase activity (EC 6.3.2.17)

Members (2): OSTLU_16744, OSTLU_43806